Organism: Mus musculus
Source: Rat Genome Database Pathway Ontology annotations
Evidence codes: ISO sequence orthology

Genes annotated directly: ISO from SMPDB (17):
Aldh3a1 Aoc1 Comt Dbh Dct Ddc Fah Got1 Gstz1 Haao Hgd Hpd Maoa Mif Pnmt Tat Tyr

Pathway: dopamine beta-hydroxylase deficiency pathway
A condition resulting from alterations in the pathways of norepinephrine and epinephrine biosynthesis due to defects in the dopamine beta-hydroxylase gene (DBH). DBH catalyzes the conversion of dopamine to norepinephrine, in turn the precursor to epinephrine.
Identifier: PW:0002208
Synonyms: dopamine beta hydroxylase deficiency pathway
Parent terms: is a autonomic nervous system disease pathway
